# Styrene degradation - Xanthomonas translucens pv. undulosa
KEGG pathway xtn00643
Organism: Xanthomonas translucens pv. undulosa (Prokaryotes > Bacteria > other Gammaproteobacteria > Xanthomonas)
Genes are placed on KEGG's reference pathway by orthology. The organism may not use every step.
Class: Metabolism > Xenobiotics biodegradation and metabolism

## Reactions
- Homogentisate => 4-Maleylacetoacetate. Homogentisate + Oxygen <=> 4-Maleylacetoacetate (R02519, EC 1.13.11.5). Catalysed by homogentisate 1,2-dioxygenase: FD63_18030.
- 4-Maleylacetoacetate <=> 4-Fumarylacetoacetate (R03181, EC 5.2.1.2). Catalysed by maleylacetoacetate isomerase: FD63_16700.
- 4-Fumarylacetoacetate => Fumarate + Acetoacetate. Acetoacetate + Fumarate <=> 4-Fumarylacetoacetate + H2O (R01364, EC 3.7.1.2). Catalysed by fumarylacetoacetate (FAA) hydrolase: FD63_16705.
